Organism: Okeania hirsuta. Proteins placed by automatic annotation (unreviewed entries).

Sub-pathway: iminoaspartate from L-aspartate (oxidase route)
Step 1 of 1: L-aspartate oxidase (EC 1.4.3.16). Genes: D5R40_34480 (A0A3N6NDM6)
  L-aspartate + O2 = iminosuccinate + H2O2 [RHEA:25876]

Sub-pathway: nicotinate D-ribonucleotide from nicotinate
Step 1 of 1: nicotinate phosphoribosyltransferase (EC 6.3.4.21). Genes: D5R40_23500 (A0A3N6P3Y6)
  5-phospho-alpha-D-ribose 1-diphosphate + nicotinate + ATP + H2O = nicotinate beta-D-ribonucleotide + ADP + phosphate + diphosphate [RHEA:36163]

Sub-pathway: quinolinate from L-kynurenine
Step 2 of 3: kynureninase (EC 3.7.1.3). Genes: kynU (D5R40_09505, A0A3N6QNE0)
  L-kynurenine + H2O = anthranilate + L-alanine + H(+) [RHEA:16813]
  3-hydroxy-L-kynurenine + H2O = 3-hydroxyanthranilate + L-alanine + H(+) [RHEA:25143]

Sub-pathway: quinolinate from iminoaspartate
Step 1 of 1: quinolinate synthase (EC 2.5.1.72). Genes: nadA (D5R40_06220, A0A3N6PHY7)
  iminosuccinate + dihydroxyacetone phosphate = quinolinate + phosphate + 2 H2O + H(+) [RHEA:25888]

Sub-pathway: nicotinate D-ribonucleotide from quinolinate
Step 1 of 1: nicotinate-nucleotide diphosphorylase (carboxylating) (EC 2.4.2.19). Genes: D5R40_06225 (A0A3N6PHT5)
  nicotinate beta-D-ribonucleotide + CO2 + diphosphate = quinolinate + 5-phospho-alpha-D-ribose 1-diphosphate + 2 H(+) [RHEA:12733]

Sub-pathway: deamido-NAD(+) from nicotinate D-ribonucleotide
Step 1 of 1: nicotinate-nucleotide adenylyltransferase (EC 2.7.7.18). Genes: D5R40_34125 (A0A3N6NFT7)
  nicotinate beta-D-ribonucleotide + ATP + H(+) = deamido-NAD(+) + diphosphate [RHEA:22860]

Sub-pathway: NAD(+) from deamido-NAD(+) (L-Gln route)
Step 1 of 1: NAD(+) synthase (glutamine-hydrolyzing) (EC 6.3.5.1). Genes: nadE (D5R40_01705, A0A3N6RRG0)
  deamido-NAD(+) + L-glutamine + ATP + H2O = L-glutamate + AMP + diphosphate + NAD(+) + H(+) [RHEA:24384]

Pathway: NAD(+) biosynthesis (cofactor biosynthesis) in Okeania hirsuta.
